L-valine biosynthesis in Alistipes timonensis JC136

Class: Amino-acid biosynthesis. Proteins placed by automatic annotation (unreviewed entries).

Sub-pathway: L-valine from pyruvate
Step 1 of 4: acetolactate synthase (EC 2.2.1.6). Genes: SAMN05444145_10285 (A0A1H3Z499), SAMN05444145_10286 (A0A1H3Z568)
  2 pyruvate + H(+) = (2S)-2-acetolactate + CO2 [RHEA:25249]
Step 3 of 4: dihydroxy-acid dehydratase (EC 4.2.1.9). Genes: ilvD (SAMN05444145_10284, A0A1H3Z3Y9)
  (2R,3R)-2,3-dihydroxy-3-methylpentanoate = (S)-3-methyl-2-oxopentanoate + H2O [RHEA:27694]
  (2R)-2,3-dihydroxy-3-methylbutanoate = 3-methyl-2-oxobutanoate + H2O [RHEA:24809]
Step 4 of 4: branched-chain-amino-acid transaminase (EC 2.6.1.42). Genes: SAMN05444145_103271 (A0A1H4B7V3)
  L-valine + 2-oxoglutarate = 3-methyl-2-oxobutanoate + L-glutamate [RHEA:24813]
  L-isoleucine + 2-oxoglutarate = (S)-3-methyl-2-oxopentanoate + L-glutamate [RHEA:24801]
  L-leucine + 2-oxoglutarate = 4-methyl-2-oxopentanoate + L-glutamate [RHEA:18321]

Not placed at a step:
Other members. Genes: SAMN05444145_10287 (A0A1H3Z5A1)
